# Inositol phosphate metabolism - Methanocaldococcus infernus
KEGG pathway mif00562
Organism: Methanocaldococcus infernus (Prokaryotes > Archaea > Methanobacteriota > Methanocaldococcus)
Projected from a reference pathway through KEGG orthologs, so not all of it need apply to this organism.
Class: Metabolism > Carbohydrate metabolism

Reactions
* Glycerone phosphate => D-Glyceraldehyde 3-phosphate. D-Glyceraldehyde 3-phosphate <=> Glycerone phosphate (R01015, EC 5.3.1.1). Catalysed by triosephosphate isomerase (TIM): Metin_1270.
* 1D-myo-Inositol 3-phosphate => CDP-1L-myo-inositol. CTP + 1D-myo-Inositol 3-phosphate <=> Diphosphate + CDP-1L-myo-inositol (R09669, EC 2.7.7.74). Catalysed by 1L-myo-inositol 1-phosphate cytidylyltransferase / CDP-L-myo-inositol myo-inositolphosphotransferase: Metin_0454.
* CDP-1L-myo-inositol + 1D-myo-Inositol 3-phosphate => Bis(1L-myo-inositol)-3,1'-phosphate 1-phosphate. CDP-1L-myo-inositol + 1D-myo-Inositol 3-phosphate <=> CMP + Bis(1L-myo-inositol)-3,1'-phosphate 1-phosphate (R09670, EC 2.7.8.34). Catalysed by 1L-myo-inositol 1-phosphate cytidylyltransferase / CDP-L-myo-inositol myo-inositolphosphotransferase: Metin_0454.
* D-Glucose 6-phosphate <=> 1D-myo-Inositol 3-phosphate (R07324, EC 5.5.1.4). Catalysed by myo-inositol-1-phosphate synthase: Metin_0685.
